Adenosylcobalamin biosynthesis in Mogibacterium kristiansenii

Class: Cofactor biosynthesis. Proteins placed by automatic annotation (unreviewed entries).

Sub-pathway: cob(II)yrinate a,c-diamide from sirohydrochlorin (anaerobic route)
Step 6 of 10: cobalt-precorrin-5B (C(1))-methyltransferase (EC 2.1.1.195). Genes: cbiD (FYJ65_02375, A0A6N7XH27)
  Co-precorrin-5B + S-adenosyl-L-methionine = Co-precorrin-6A + S-adenosyl-L-homocysteine [RHEA:26285]

Sub-pathway: adenosylcobalamin from cob(II)yrinate a,c-diamide
Step 5 of 7: adenosylcobinamide-phosphate guanylyltransferase (EC 2.7.7.62); adenosylcobinamide kinase (EC 2.7.1.156). Genes: FYJ65_02335 (A0A6N7XJS6)
  adenosylcob(III)inamide phosphate + GTP + H(+) = adenosylcob(III)inamide-GDP + diphosphate [RHEA:22712]
  adenosylcob(III)inamide + ATP = adenosylcob(III)inamide phosphate + ADP + H(+) [RHEA:15769]
  adenosylcob(III)inamide + GTP = adenosylcob(III)inamide phosphate + GDP + H(+) [RHEA:15765]
Step 7 of 7: adenosylcobinamide-GDP ribazoletransferase (EC 2.7.8.26). Genes: cobS (FYJ65_02330, A0A6N7XJF0)
  alpha-ribazole + adenosylcob(III)inamide-GDP = adenosylcob(III)alamin + GMP + H(+) [RHEA:16049]
  alpha-ribazole 5'-phosphate + adenosylcob(III)inamide-GDP = adenosylcob(III)alamin 5'-phosphate + GMP + H(+) [RHEA:23560]

Not placed at a step:
Member: tRNA (guanine(46)-N(7))-methyltransferase (EC 2.1.1.33). Genes: cobK (FYJ65_02355, A0A6N7X3V9)
  guanosine(46) in tRNA + S-adenosyl-L-methionine = N(7)-methylguanosine(46) in tRNA + S-adenosyl-L-homocysteine [RHEA:42708]
Other members. Genes: cobI (FYJ65_02010, A0A6N7X3N8), cobD (FYJ65_02320, A0A6N7X6H1), FYJ65_02325 (A0A6N7XH17), FYJ65_02380 (A0A6N7XJF9), cobQ (FYJ65_02385, A0A6N7XJU1), cobJ (FYJ65_02360, A0A6N7XKS5)
